EMBL GEMs Vibrio tritonius JCM 16456: Xylan Metabolism
Organism: Vibrio tritonius JCM 16456
4 reactions and 2 genes.
The model file names no subsystems; reactions are grouped by the subsystem or pathway that their identifiers have in BiGG, VMH, KEGG or MetaCyc, so a group may be only a fragment of its pathway.

1. Alpha-glucuronidase, de-branching xylan (GLCURS1)
   H2O + Xylan (4 backbone units, 1 glcur side chain) ⇌ D-Glucuronate + Xylotetraose  (cytosol)

2. Exo-xylosidase (XYLOS1)
   3 H2O + Xylotetraose ⇌ 4 D-Xylose  (cytosol)
   Genes: WP_068713089.1 or WP_068718433.1

3. Exo-xylosidase (XYLOS2)
   2 H2O + Xylotriose ⇌ 3 D-Xylose  (cytosol)
   Genes: WP_068713089.1 or WP_068718433.1

4. Exo-xylosidase (XYLOS3)
   H2O + Xylobiose ⇌ 2 D-Xylose  (cytosol)
   Genes: WP_068713089.1 or WP_068718433.1